Pathway: Galactose metabolism - Halalkalibacterium halodurans
KEGG pathway bha00052
Organism: Halalkalibacterium halodurans (Prokaryotes > Bacteria > Bacilli > Halalkalibacterium)
Projected from a reference pathway through KEGG orthologs, so not all of it need apply to this organism.
Class: Metabolism > Carbohydrate metabolism

Galactose degradation, Leloir pathway, galactose => alpha-D-glucose-1P (module M00632, complete in this genome):
1. D-Galactose <=> alpha-D-Galactose (R10619, EC 5.1.3.3). Catalysed by aldose 1-epimerase: BH2755.
2. alpha-D-Galactose => alpha-D-Galactose 1-phosphate. ATP + alpha-D-Galactose <=> ADP + alpha-D-Galactose 1-phosphate (R01092, EC 2.7.1.6). Catalysed by galactokinase: galK (BH1107).
3. alpha-D-Galactose 1-phosphate + UDP-glucose <=> UDP-alpha-D-galactose + D-Glucose 1-phosphate. UDP-glucose + alpha-D-Galactose 1-phosphate <=> D-Glucose 1-phosphate + UDP-alpha-D-galactose (R00955, EC 2.7.7.12). Catalysed by UDPglucose--hexose-1-phosphate uridylyltransferase: galT (BH1109).
4. UDP-alpha-D-galactose <=> UDP-glucose. UDP-glucose <=> UDP-alpha-D-galactose (R00291, EC 5.1.3.2). Catalysed by UDP-glucose 4-epimerase: BH2891, BH3379, BH3649, galE (BH1108).

Further reactions:
* D-Tagatose 6-phosphate <=> D-Tagatose 1,6-bisphosphate. D-Tagatose 6-phosphate + ATP <=> D-Tagatose 1,6-bisphosphate + ADP (R03236, EC 2.7.1.11). Catalysed by 6-phosphofructokinase 1: pfk (BH3164).
* D-Tagatose 6-phosphate <=> D-Tagatose 1,6-bisphosphate. CTP + D-Tagatose 6-phosphate <=> CDP + D-Tagatose 1,6-bisphosphate (R03237, EC 2.7.1.11). Catalysed by 6-phosphofructokinase 1: pfk.
* D-Tagatose 6-phosphate <=> D-Tagatose 1,6-bisphosphate. UTP + D-Tagatose 6-phosphate <=> UDP + D-Tagatose 1,6-bisphosphate (R03238, EC 2.7.1.11). Catalysed by 6-phosphofructokinase 1: pfk.
* D-Tagatose 6-phosphate <=> D-Tagatose 1,6-bisphosphate. ITP + D-Tagatose 6-phosphate <=> IDP + D-Tagatose 1,6-bisphosphate (R03239, EC 2.7.1.11). Catalysed by 6-phosphofructokinase 1: pfk.
* Galactitol => Galactitol 1-phosphate. Galactitol + Protein N(pi)-phospho-L-histidine <=> Galactitol 1-phosphate + Protein histidine (R05570, EC 2.7.1.200). Catalysed by galactitol PTS system EIIA component: gatA (BH0192); galactitol PTS system EIIB component: gatB (BH0191); galactitol PTS system EIIC component: gatC (BH0190).
* Lactose => alpha-D-Glucose + D-Galactose. Lactose + H2O <=> alpha-D-Glucose + D-Galactose (R01678, EC 3.2.1.23). Catalysed by beta-galactosidase: BH2723.
* alpha-D-Glucose <=> alpha-D-Glucose 6-phosphate. ATP + alpha-D-Glucose <=> ADP + alpha-D-Glucose 6-phosphate (R01786, EC 2.7.1.2). Catalysed by glucokinase: BH0797, glk (BH1425).
* Galactan => D-Galactose. Galactan + H2O <=> D-Galactose + Galactan (R01105, EC 3.2.1.23). Catalysed by beta-galactosidase: BH2723; beta-galactosidase: BH3701, lacA (BH2022).
* alpha-D-Galactosyl-(1->3)-1D-myo-inositol <=> D-Galactose + myo-Inositol. alpha-D-Galactosyl-(1->3)-1D-myo-inositol + H2O <=> myo-Inositol + D-Galactose (R01194, EC 3.2.1.22). Catalysed by alpha-galactosidase: melA (BH2228); alpha-galactosidase: BH2223, BH1870.
* Raffinose => Sucrose. Raffinose + H2O <=> D-Galactose + Sucrose (R01103, EC 3.2.1.22). Catalysed by alpha-galactosidase: melA; alpha-galactosidase: BH2223, BH1870.
* Sucrose => D-Glucose + D-Fructose. Sucrose + H2O <=> D-Fructose + D-Glucose (R00801, EC 3.2.1.10, 3.2.1.20, 3.2.1.26). Catalysed by oligo-1,6-glucosidase: BH2903; alpha-glucosidase: BH0704, BH3868; beta-fructofuranosidase: sacA (BH1858).
* Raffinose => Melibiose. Raffinose + H2O <=> Melibiose + D-Fructose (R02410, EC 3.2.1.26). Catalysed by beta-fructofuranosidase: sacA.
* Melibiose => D-Galactose + D-Glucose. Melibiose + H2O <=> D-Galactose + D-Glucose (R01101, EC 3.2.1.22). Catalysed by alpha-galactosidase: melA; alpha-galactosidase: BH2223, BH1870.
* Stachyose => D-Galactose + Raffinose. Stachyose + H2O <=> Raffinose + D-Galactose (R03634, EC 3.2.1.22). Catalysed by alpha-galactosidase: melA; alpha-galactosidase: BH2223, BH1870.
* Stachyose => D-Gal alpha 1->6D-Gal alpha 1->6D-Glucose. Stachyose + H2O <=> D-Gal alpha 1->6D-Gal alpha 1->6D-Glucose + D-Fructose (R03635, EC 3.2.1.26). Catalysed by beta-fructofuranosidase: sacA.
* D-Gal alpha 1->6D-Gal alpha 1->6D-Glucose => Melibiose + D-Galactose. D-Gal alpha 1->6D-Gal alpha 1->6D-Glucose + H2O <=> D-Galactose + Melibiose (R05549, EC 3.2.1.22). Catalysed by alpha-galactosidase: melA; alpha-galactosidase: BH2223, BH1870.
* D-Glucose 1-phosphate <=> UDP-glucose. UTP + D-Glucose 1-phosphate <=> Diphosphate + UDP-glucose (R00289, EC 2.7.7.9). Catalysed by UTP--glucose-1-phosphate uridylyltransferase: BH2303, BH3652, gtaB (BH3717).
* D-Glucose 1-phosphate <=> alpha-D-Glucose 6-phosphate (R00959, EC 5.4.2.2). Catalysed by phosphoglucomutase: BH1106.
* 3-beta-D-Galactosyl-sn-glycerol <=> Glycerol + D-Galactose. 3-beta-D-Galactosyl-sn-glycerol + H2O <=> D-Galactose + Glycerol (R01104, EC 3.2.1.22). Catalysed by alpha-galactosidase: melA; alpha-galactosidase: BH2223, BH1870.
* Epimelibiose <=> D-Mannose + D-Galactose. Epimelibiose + H2O <=> D-Mannose + D-Galactose (R01329, EC 3.2.1.22). Catalysed by alpha-galactosidase: melA; alpha-galactosidase: BH2223, BH1870.
* Melibiitol <=> D-Sorbitol + D-Galactose. Melibiitol + H2O <=> D-Sorbitol + D-Galactose (R02926, EC 3.2.1.22). Catalysed by alpha-galactosidase: melA; alpha-galactosidase: BH2223, BH1870.

Modules complete in this genome:
* Galactose degradation, Leloir pathway, galactose => alpha-D-glucose-1P (M00632)
* UDP-Gal biosynthesis, Gal => UDP-Gal (M00554)
